Pathway: Various types of N-glycan biosynthesis - Xiphophorus couchianus (Monterrey platyfish)
KEGG pathway xco00513
Organism: Xiphophorus couchianus (Monterrey platyfish) (Eukaryotes > Animals > Fishes > other Teleostei)
Projected from a reference pathway through KEGG orthologs, so not all of it need apply to this organism.
Class: Metabolism > Glycan biosynthesis and metabolism

Reactions:
- (Glc)3 (GlcNAc)2 (Man)9 (PP-Dol)1 + Protein asparagine => Dolichyl diphosphate + (Glc)3 (GlcNAc)2 (Man)9 (Asn)1. Protein asparagine + G00008 <=> Dolichyl diphosphate + G00009 (R05976, EC 2.4.99.18). Catalysed by dolichyl-diphosphooligosaccharide---protein glycosyltransferase: 114144183, stt3a (114153019), 114155443; dolichyl-diphosphooligosaccharide---protein glycosyltransferase subunit 1 (ribophorin I): rpn1 (114135747); dolichyl-diphosphooligosaccharide---protein glycosyltransferase subunit 2 (ribophorin II): rpn2 (114135645); dolichyl-diphosphooligosaccharide---protein glycosyltransferase subunit DAD1/OST2: dad1 (114145780); dolichyl-diphosphooligosaccharide---protein glycosyltransferase subunit DDOST/WBP1: ddost (114146908); dolichyl-diphosphooligosaccharide---protein glycosyltransferase subunit MAGT1/TUSC3: tusc3 (114145288), 114152791; oligosaccharyltransferase complex subunit OSTC: ostc (114157435); transmembrane protein 258: tmem258 (114150340).
- (GlcNAc)2 (Man)9 (Asn)1 => (GlcNAc)2 (Man)8 (Asn)1. H2O + G00011 <=> D-Mannose + G10694 (R06722, EC 3.2.1.209). Catalysed by endoplasmic reticulum Man9GlcNAc2 1,2-alpha-mannosidase: man1b1a (114149976), man1b1b (114155129).
- (GlcNAc)2 (Man)8 (Asn)1 => (GlcNAc)2 (Man)5 (Asn)1. G10694 + 3 H2O <=> G00012 + 3 D-Mannose (R12479, EC 3.2.1.113). Catalysed by mannosyl-oligosaccharide alpha-1,2-mannosidase: man1c1 (114141878), man1a2 (114148310), man1a1 (114158682).
- (GlcNAc)2 (Man)5 (Asn)1 => (GlcNAc)3 (Man)5 (Asn)1. UDP-N-acetyl-D-glucosamine + G00012 <=> UDP + G00013 (R05983, EC 2.4.1.101). Catalysed by alpha-1,3-mannosyl-glycoprotein beta-1,2-N-acetylglucosaminyltransferase: mgat1a (114141545), mgat1b (114156531).
- (GlcNAc)3 (Man)5 (Asn)1 => (GlcNAc)3 (Man)3 (Asn)1. G00013 + 2 H2O <=> G00014 + 2 alpha-D-Mannose (R05984, EC 3.2.1.114). Catalysed by alpha-mannosidase II: man2a1 (114136954), man2a2 (114155110).
- (GlcNAc)3 (Man)3 (Asn)1 => (GlcNAc)4 (Man)3 (Asn)1. UDP-N-acetyl-D-glucosamine + G00014 <=> UDP + G00015 (R05985, EC 2.4.1.143). Catalysed by alpha-1,6-mannosyl-glycoprotein beta-1,2-N-acetylglucosaminyltransferase: mgat2 (114158801), 114158863.
- (GlcNAc)4 (Man)3 (Asn)1 => Core fucose. GDP-L-fucose + G00015 <=> GDP + Core fucose (R05988, EC 2.4.1.68). Catalysed by glycoprotein 6-alpha-L-fucosyltransferase: fut8b (114158747).
- (GlcNAc)3 (Man)3 (Asn)1 => (GlcNAc)3 (LFuc)1 (Man)3 (Asn)1. GDP-L-fucose + G00014 <=> GDP + G10770 (R09319, EC 2.4.1.68). Catalysed by glycoprotein 6-alpha-L-fucosyltransferase: fut8b.
- (Gal)1 (GlcNAc)3 (LFuc)1 (Man)3 (Asn)1 => (Gal)1 (GlcNAc)2 (LFuc)1 (Man)3 (Asn)1. G13057 + H2O <=> N-Acetyl-D-glucosamine + G13058 (R09323, EC 3.2.1.52). Catalysed by hexosaminidase: hexd (114152226).
- UDP-N-acetyl-D-glucosamine + N-Acetyl-D-glucosaminyldiphosphodolichol <=> UDP + N,N'-Chitobiosyldiphosphodolichol (R05970, EC 2.4.1.141). Catalysed by beta-1,4-N-acetylglucosaminyltransferase: 114139084, alg13 (114144098); beta-1,4-N-acetylglucosaminyltransferase: alg14 (114149665).
- GDP-D-mannose + N,N'-Chitobiosyldiphosphodolichol <=> GDP + G00003 (R05972, EC 2.4.1.142). Catalysed by beta-1,4-mannosyltransferase: alg1 (114159794).
- GDP-D-mannose + G00003 <=> GDP + G00004 (R05973, EC 2.4.1.132). Catalysed by alpha-1,3/alpha-1,6-mannosyltransferase: alg2 (114141939).
- G00005 + GDP-D-mannose <=> G10526 + GDP (R06127, EC 2.4.1.131). Catalysed by alpha-1,2-mannosyltransferase: alg11 (114138214), 114148162.
- G10526 + GDP-D-mannose <=> G00006 + GDP (R06128, EC 2.4.1.131). Catalysed by alpha-1,2-mannosyltransferase: alg11, 114148162.
- GDP-D-mannose + G00004 <=> GDP + G00005 (R06238, EC 2.4.1.257). Catalysed by alpha-1,3/alpha-1,6-mannosyltransferase: alg2.
- Dolichyl phosphate D-mannose + G00006 <=> Dolichyl phosphate + G10595 (R06258, EC 2.4.1.258). Catalysed by alpha-1,3-mannosyltransferase: alg3 (114147052).
- Dolichyl phosphate D-mannose + G10596 <=> Dolichyl phosphate + G10597 (R06260, EC 2.4.1.260). Catalysed by alpha-1,6-mannosyltransferase: alg12 (114160906).
- Dolichyl phosphate D-mannose + G10597 <=> Dolichyl phosphate + G00007 (R06261, EC 2.4.1.261). Catalysed by alpha-1,2-mannosyltransferase: alg9 (114153569).

Interactions and regulation (reference wiring, genes placed by orthology):
- man1b1a/man1b1b is linked to man1c1/man1a2/man1a1 (relation type not given).
- man1c1/man1a2/man1a1 is linked to mgat1a/mgat1b (relation type not given).
- mgat1a/mgat1b is linked to man2a1/man2a2 (relation type not given).
- man2a1/man2a2 is linked to mgat2/114158863 [MGAT2] (relation type not given).

Other genes on the map:
- hexb (114149579): beta-hexosaminidase subunit beta isoform X1 [K12373; EC 3.2.1.52]
- hexa (114152585): beta-hexosaminidase subunit alpha-like [K12373; EC 3.2.1.52]
- 114146072: alpha-1,3-mannosyl-glycoprotein 4-beta-N-acetylglucosaminyltransferase C-like [K13748; EC 2.4.1.201, 2.4.1.145]

Compounds on the reference map, across all species:
(GlcNAc)2 (Man)9 (Asn)1; (GlcNAc)2 (Man)5 (Asn)1; (GlcNAc)3 (Man)5 (Asn)1; (GlcNAc)3 (Man)3 (Asn)1; (GlcNAc)4 (Man)3 (Asn)1; Core fucose; (Gal)2 (GlcNAc)4 (LFuc)1 (Man)3 (Asn)1; (GlcNAc)4 (Man)3 (Xyl)1 (Asn)1; (GlcNAc)2 (Man)9 (Asn)1; (GlcNAc)3 (LFuc)2 (Man)3; (GlcNAc)2 (LFuc)1 (Man)3 (Xyl)1 (Asn)1; (GlcNAc)2 (Man)8 (Asn)1; (Gal)2 (GlcNAc)4 (LFuc)1 (Man)3 (Neu5Ac)2 (Asn)1; (GlcNAc)3 (LFuc)1 (Man)3 (Asn)1; (GlcNAc)2 (Man)10 (Asn)1; (GlcNAc)2 (LFuc)2 (Man)3 (Asn)1; (GalNAc)2 (GlcNAc)4 (LFuc)1 (Man)3 (Asn)1; (GlcNAc)2 (Man)13 (Asn)1; (GalNAc)2 (GlcNAc)4 (LFuc)1 (Man)3 (S)2 (Asn)1; (Gal)2 (GlcNAc)4 (LFuc)3 (Man)3 (Xyl)1 (Asn)1; (GlcNAc)2 (Man)15 (Asn)1; (GlcNAc)2 (Man)15 (Asn)1; (GlcNAc)2 (Man)19 (Asn)1; (GlcNAc)2 (Man)23 (Asn)1; (GlcNAc)2 (Man)24 (P)1 (Asn)1; (GlcNAc)2 (Man)31 (P)1 (Asn)1; (Gal)2 (GlcNAc)4 (LFuc)1 (Man)3 (Xyl)1 (Asn)1; (GlcNAc)4 (LFuc)1 (Man)3 (Xyl)1 (Asn)1; (Gal)1 (GlcNAc)3 (LFuc)1 (Man)3 (Asn)1; (Gal)1 (GlcNAc)2 (LFuc)1 (Man)3 (Asn)1; (Gal)1 (GlcNAc)2 (LFuc)2 (Man)3 (Asn)1

Modules complete in this genome:
- N-glycosylation by oligosaccharyltransferase (M00072)

Related pathways:
- N-Glycan biosynthesis
